Leucopelargonidin and leucocyanidin biosynthesis

Organism: Leersia perrieri
Source: Plant Reactome R-LPE-1119415

Inferred computationally, by protein orthology, from the curated rice pathway; names of forms and residue numbers follow that pathway's proteins.

Part of: Secondary metabolism

Steps:

(1) eriodictyol+O2+alpha-ketoglutarate->dihydroquercetin+CO2+succinate
Inputs: eriodictyol + O2 + 2OG
Outputs: dihydroquercetin + CO2 + SUCCA
Takes place in: cytosol
Catalyst: LPERR04G24010, flavanone 3-dioxygenase activity (EC 1.14.11.9)
Where:
  2OG = 2-oxoglutarate(2-)
  dihydroquercetin = (+)-taxifolin
  SUCCA = succinate(2-)

Participating genes (1): LPERR04G24010